# Protein biosynthesis > ribosome biogenesis > large ribosomal subunit (LSU) > LSU proteome > component RPL27

Organism: Brassica oleracea
Source: MapMan bin assignment (PLAZA 5.0)

Genes assigned to this bin (5):
BolC5t32856H, BolC1t02741H, BolC8t48256H, BolC1t04161H, BolC3t17505H

Identifier: 17.1.2.1.27
Parent bin: Protein biosynthesis > ribosome biogenesis > large ribosomal subunit (LSU) > LSU proteome
